A KEGG organism pathway
Organism: Thermodesulfobacterium commune (Prokaryotes > Bacteria > Thermodesulfobacteriota > Thermodesulfobacterium)
Genes are placed on KEGG's reference pathway by orthology. The organism may not use every step.

## Genes
* HL41_06500: hypothetical protein [K03555]
* HL41_04230: hypothetical protein [K07456]
* HL41_05175: hypothetical protein [K03572]
* HL41_01875: hypothetical protein [K03657; EC 5.6.2.4]
* HL41_01265: hypothetical protein [K03601; EC 3.1.11.6]
* HL41_06460: hypothetical protein [K07462; EC 3.1.-.-]
* HL41_06560: single-stranded DNA-binding protein [K03111]
* dnaE (HL41_08020): DNA polymerase III subunit alpha [K02337; EC 2.7.7.7]
* HL41_02010: hypothetical protein [K02338; EC 2.7.7.7]
* HL41_02425: hypothetical protein [K02340; EC 2.7.7.7]
* HL41_03685: NAD-dependent DNA ligase LigA [K01972; EC 6.5.1.2]

This pathway is Mismatch repair - Thermodesulfobacterium commune.
KEGG pathway tcm03430
Class: Genetic Information Processing > Replication and repair
